A KEGG organism pathway
Organism: Methylibium petroleiphilum (Prokaryotes > Bacteria > Betaproteobacteria > Methylibium)
Projected from a reference pathway through KEGG orthologs, so not all of it need apply to this organism.

Reactions
Cyclohexanone => epsilon-Caprolactone. Cyclohexanone + Oxygen + NADPH + H+ <=> epsilon-Caprolactone + NADP+ + H2O (R02231, EC 1.14.13.22). Catalysed by cyclohexanone monooxygenase: Mpe_A2915.
5-Carboxy-2-pentenoyl-CoA => (3S)-3-Hydroxyadipyl-CoA. 5-Carboxy-2-pentenoyl-CoA + H2O <=> (3S)-3-Hydroxyadipyl-CoA (R06942, EC 4.2.1.17). Catalysed by enoyl-CoA hydratase: Mpe_A0597.
Cyclohexane => Cyclohexanol. Cyclohexane + Oxygen + NADH + H+ <=> Cyclohexanol + NAD+ + H2O (R06945, EC 1.14.15.3). Catalysed by alkane 1-monooxygenase: alkB (Mpe_B0606).

Name of this pathway: Caprolactam degradation - Methylibium petroleiphilum
KEGG pathway mpt00930
Class: Metabolism > Xenobiotics biodegradation and metabolism
